L-glutamate biosynthesis via GLT pathway in Hanseniaspora osmophila

Class: Amino-acid biosynthesis. Proteins placed by automatic annotation (unreviewed entries).

Sub-pathway: L-glutamate from 2-oxoglutarate and L-glutamine (NAD(+) route)
Step 1 of 1: glutamate synthase (NADH) (EC 1.4.1.14). Genes: AWRI3579_g2963 (A0A1E5RAK7)
  2 L-glutamate + NAD(+) = L-glutamine + 2-oxoglutarate + NADH + H(+) [RHEA:13753]
